7-cyano-7-deazaguanine biosynthesis in Neobacillus piezotolerans

Class: Purine metabolism. Proteins placed by automatic annotation (unreviewed entries).

Member: 6-carboxytetrahydropterin synthase (EC 4.1.2.50). Genes: queD (DRW41_16070, A0A3D8GN02)
  7,8-dihydroneopterin 3'-triphosphate + H2O = 6-carboxy-5,6,7,8-tetrahydropterin + triphosphate + acetaldehyde + 2 H(+) [RHEA:27966]
Member: 7-carboxy-7-deazaguanine synthase (EC 4.3.99.3). Genes: queE (DRW41_16075, A0A3D8GN15)
  6-carboxy-5,6,7,8-tetrahydropterin + H(+) = 7-carboxy-7-carbaguanine + NH4(+) [RHEA:27974]
Member: 7-cyano-7-deazaguanine synthase (EC 6.3.4.20). Genes: queC (DRW41_16065, A0A3D8GNV9)
  7-carboxy-7-carbaguanine + NH4(+) + 2 ATP = 7-cyano-7-carbaguanine + 2 AMP + 2 diphosphate + 2 H(+) [RHEA:27982]
